Ligand: CD2
Organism: Equus caballus
Protein name: T-cell surface antigen CD2

Receptors in cell-cell communication lists:
1. CD48: listed by ConnectomeDB2025; inferred from the human pair; PMID 12356317
2. CD58: listed by ConnectomeDB2025; inferred from the human pair; PMID 29904386, 7520278
3. CD59: listed by ConnectomeDB2025; inferred from the human pair; PMID 1385156